KDO(2)-lipid A biosynthesis in Histidinibacterium aquaticum

Class: Glycolipid biosynthesis. Proteins placed by automatic annotation (unreviewed entries).

Other members. Genes: acpP (F3S47_08325, A0A5J5GLR1)
